Carbon fixation in photosynthetic organisms in Methanopyrus kandleri (strain AV19 / DSM 6324 / JCM 9639 / NBRC 100938)
Subsystem of Path2Models BMID000000140883, a genome-scale metabolic model of Methanopyrus kandleri (strain AV19 / DSM 6324 / JCM 9639 / NBRC 100938). It holds 12 reactions and 8 genes.
The model assigns no subsystems; reactions are grouped by the KEGG pathway of their KEGG reaction, so a group may be only a fragment of its pathway. Arrows are two-way because the pipeline did not curate directions.

1. D-fructose-1,6-bisphosphate D-glyceraldehyde-3-phosphate-lyase (glycerone-phosphate-forming), EC 4.1.2.13
   D-fructofuranose 1,6-bisphosphate(4-) <=> D-glyceraldehyde 3-phosphate + glycerone phosphate  (intracellular)
   Genes: fbp or MK_RS07535
   KEGG R01068, R01070

2. D-glyceraldehyde-3-phosphate aldose-ketose-isomerase, EC 5.3.1.1
   glycerone phosphate <=> D-glyceraldehyde 3-phosphate  (intracellular)
   Genes: tpiA
   KEGG R01015

3. D-glyceraldehyde-3-phosphate:NAD+ oxidoreductase (phosphorylating), EC 1.2.1.12, 1.2.1.13, 1.2.1.59
   H(+) + NADH(2-) + 3-phosphonato-D-glyceroyl phosphate(4-) <=> D-glyceraldehyde 3-phosphate + NAD(+) + phosphate  (intracellular)
   Genes: MK_RS03295
   KEGG R01061

4. D-glyceraldehyde-3-phosphate:NADP+ oxidoreductase (phosphorylating), EC 1.2.1.13, 1.2.1.59
   H(+) + 3-phosphonato-D-glyceroyl phosphate(4-) + NADPH <=> NADP(+) + D-glyceraldehyde 3-phosphate + phosphate  (intracellular)
   Genes: MK_RS03295
   KEGG R01063

5. (S)-malate:NADP+ oxidoreductase, EC 1.1.1.299, 1.1.1.82
   H(+) + oxaloacetate + NADPH <=> NADP(+) + (S)-malate  (intracellular)
   Genes: MK_RS05660
   KEGG R00343

6. (S)-malate:NAD+ oxidoreductase, EC 1.1.1.299, 1.1.1.37, 1.1.1.38
   H(+) + NADH(2-) + oxaloacetate <=> NAD(+) + (S)-malate  (intracellular)
   Genes: MK_RS05660
   KEGG R00342

7. Sedoheptulose 1,7-bisphosphate D-glyceraldehyde-3-phosphate-lyase, EC 4.1.2.-, 4.1.2.13
   D-erythrose 4-phosphate(2-) + glycerone phosphate <=> sedoheptulose 1,7-bisphosphate(4-)  (intracellular)
   Genes: fbp or MK_RS07535
   KEGG R01829

8. D-Fructose-1,6-bisphosphate 1-phosphohydrolase, EC 3.1.3.11
   H2O + D-fructofuranose 1,6-bisphosphate(4-) <=> beta-D-fructofuranose 6-phosphate(2-) + phosphate  (intracellular)
   Genes: fbp
   KEGG R00762, R04780

9. ATP:3-phospho-D-glycerate 1-phosphotransferase, EC 2.7.2.3
   3-phosphonato-D-glyceroyl phosphate(4-) + ADP <=> 3-phospho-D-glycerate + ATP  (intracellular)
   Genes: MK_RS08865
   KEGG R01512

10. D-ribose-5-phosphate aldose-ketose-isomerase, EC 5.3.1.20, 5.3.1.6
   D-ribulose 5-phosphate(2-) <=> D-ribose 5-phosphate  (intracellular)
   Genes: rpiA
   KEGG R01056

11. phosphate:oxaloacetate carboxy-lyase (adding phosphate;phosphoenolpyruvate-forming), EC 4.1.1.31
   H(+) + oxaloacetate + phosphate <=> CO(2) + H2O + phosphoenolpyruvate  (intracellular)
   Genes: ppcA
   KEGG R00345

12. ATP:oxaloacetate carboxy-lyase (transphosphorylating;phosphoenolpyruvate-forming), EC 4.1.1.49
   CO(2) + ADP + phosphoenolpyruvate <=> ATP + oxaloacetate  (intracellular)
   Genes: ppcA
   KEGG R00341